Organism: Ananas comosus
Source: PineappleCyc enzyme list, placed on PMN pathways by enzyme name (computationally predicted pathway/genome database)

Steps:
1. ATP + L-methionine + H2O => S-adenosyl-L-methionine + phosphate + diphosphate (EC 2.5.1.6)
   enzyme: methionine adenosyltransferase, encoded by Aco023517, Aco021991, Aco013659, Aco007333
2. S-adenosyl-L-methionine => 3 H+ + L-nicotianamine + 3 S-methyl-5'-thioadenosine (EC 2.5.1.43)
   enzyme: nicotianamine synthase, encoded by Aco002547
3. L-nicotianamine + 2-oxoglutarate <=> L-glutamate + 3''-deamino-3''-oxonicotianamine (EC 2.6.1.80)
   enzyme: nicotianamine transferase, encoded by Aco018800, Aco020093
4. 3''-deamino-3''-oxonicotianamine + NAD(P)H + H+ => 2'-deoxymugineate + NAD(P)+ (EC 1.1.1.285)
   no enzyme is linked to this step in the database

Genes (7): Aco023517, Aco021991, Aco013659, Aco007333, Aco002547, Aco018800, Aco020093

This is the pathway 2'-deoxymugineic acid phytosiderophore biosynthesis

Identifier: PWY-5912
Synonyms: DMA biosynthesis; Fe acquisition; iron acquisition; strategy II Fe-acquisition
Pathway class: Siderophore and Metallophore Biosynthesis
Linked pathways: 2'-deoxymugineate -> iron reduction and absorption -> Fe(III)-phytosiderophore transport -> hydroxylated mugineic acid phytosiderophore biosynthesis
Expected taxonomic range: Poaceae
Expected taxonomic range: Poaceae
References: PMID 16926158, 18034312, 15781441, 17951455, 11346963

Summary (from the reference record of this pathway):
Higher plants display different mechanisms of iron absorption the dicots and non-grass monocots extrude both protons and reducing substances from the roots and increase ferric reductases activity in the root plasma membrane in response to Fe deficiency referred to as Strategy I or iron reduction and absorption. The graminaceous monocots or Strategy II plants solubilize Fe by secreting phytosiderophores or mugineate's as seen in Fe(III)-phytosiderophore transport. The uptake is said to be facilitated by a putative transporter for the phytosiderophore-ferric Fe(III)-PS complex without a reduction process. The secreted mugineate's solubilize Fe3+ in the rhizosphere and is reabsorbed as Fe(III)-MA complex into the root plasma membrane [PMID 15781441]. Among the grasses rice is the least efficient in Fe uptake and is prone to Fe deficiency. A mutant isolated with a defective nicotianamine transferase 1 NAAT enzyme exhibited higher Fe accumulation, it is shown that the interruption of MA biosynthesis increases the plant's potential to trigger latent Fe-accumulation systems in rice [PMID 17951455]. NAS and NAATactivities have to increase for a corresponding increase in the secretion of MA's in Fe-deficient plants. Metabolic engineering of these enzymes in Fe-deficient crops is a desired goal in agricultural biotechnology. Hordeum vulgare is resistant to Fe deficiency and most of the genes and corresponding enzymes of mugineate biosynthetic pathway have been isolated and characterized [PMID 11346963]. All these enzymes are expressed in roots of Fe-deficient plants.
